# Migut.J00534 targets

Organism: Mimulus guttatus
Source: PlantRegMap
Method: promoter scan with the factor's binding motif, no further support

Genes with the motif in their promoter (839):
Migut.F00448, Migut.H01188, Migut.M01187, Migut.J01094, Migut.E00273, Migut.J00809, Migut.K01331, Migut.D00286, Migut.N03029, Migut.N02591, Migut.M01232, Migut.B01064, Migut.L01416, Migut.M01851, Migut.H02475, Migut.D00858, Migut.N00205, Migut.C01244, Migut.N01905, Migut.M00248, Migut.H01411, Migut.L01666, Migut.B00391, Migut.H00337, Migut.C00494,
Migut.I01212, Migut.L01688, Migut.J01299, Migut.J01508, Migut.M00622, Migut.H00072, Migut.L01063, Migut.L01295, Migut.J00533, Migut.A00320, Migut.C00894, Migut.H01330, Migut.H02308, Migut.I00250, Migut.G00693, Migut.F01824, Migut.B00546, Migut.F01061, Migut.B00534, Migut.H01872, Migut.E00731, Migut.L01673, Migut.D02169, Migut.I00641, Migut.E00684,
Migut.N01980, Migut.H00907, Migut.I00266, Migut.L00567, Migut.N02152, Migut.E01080, Migut.D01601, Migut.B00150, Migut.G00205, Migut.F00450, Migut.N00252, Migut.B00221, Migut.B00972, Migut.M01107, Migut.H00272, Migut.H02286, Migut.K00840, Migut.F00889, Migut.L00214, Migut.C00710, Migut.E00473, Migut.J00389, Migut.N01983, Migut.A00524, Migut.H01585,
Migut.G01157, Migut.H00427, Migut.F01750, Migut.K00987, Migut.J00576, Migut.C00597, Migut.C01249, Migut.C00016, Migut.O00301, Migut.J01321, Migut.N00872, Migut.J01642, Migut.N01510, Migut.G00208, Migut.D00202, Migut.C00415, Migut.D02520, Migut.I00126, Migut.D02022, Migut.C00365, Migut.N01319, Migut.B00583, Migut.E01571, Migut.B01171, Migut.H01084,
Migut.O00389, Migut.K00680, Migut.L00152, Migut.N00258, Migut.E01147, Migut.F00105, Migut.D02015, Migut.H01171, Migut.F01592, Migut.D00504, Migut.F00356, Migut.E01334, Migut.B01199, Migut.F00608, Migut.H00659, Migut.F01891, Migut.J00844, Migut.K01206, Migut.G00184, Migut.C00401, Migut.D00769, Migut.J01312, Migut.O00893, Migut.B00014, Migut.N00836,
Migut.E00873, Migut.E01191, Migut.E01717, Migut.L01598, Migut.A00256, Migut.H00502, Migut.E00661, Migut.N02691, Migut.E01225, Migut.O00275, Migut.F00923, Migut.L00340, Migut.H01274, Migut.H00001, Migut.D01547, Migut.N01149, Migut.M00875, Migut.K00661, Migut.H00415, Migut.H02396, Migut.G00435, Migut.N02954, Migut.N03163, Migut.G01347, Migut.H00395,
Migut.D01489, Migut.N02693, Migut.M00607, Migut.A00081, Migut.A00966, Migut.J00129, Migut.J00607, Migut.N02245, Migut.B01799, Migut.G00356, Migut.H02509, Migut.G00860, Migut.K01179, Migut.D00437, Migut.N00871, Migut.B00133, Migut.B01749, Migut.H00690, Migut.L00392, Migut.G00314, Migut.F00750, Migut.L01650, Migut.A00781, Migut.I00310, Migut.E01083,
Migut.N00520, Migut.H02188, Migut.N00807, Migut.E00494, Migut.F00030, Migut.J00779, Migut.B01001, Migut.B00888, Migut.N01534, Migut.D01836, Migut.B00160, Migut.M00690, Migut.N00730, Migut.J01528, Migut.N03130, Migut.N02272, Migut.L00432, Migut.N00046, Migut.A00973, Migut.A01188, Migut.G00138, Migut.F00368, Migut.M00155, Migut.G00185, Migut.N02426,
Migut.F01087, Migut.O00402, Migut.J00973, Migut.B00343, Migut.K00379, Migut.M00723, Migut.A01083, Migut.C00809, Migut.L00601, Migut.L00095, Migut.E01610, Migut.G01195, Migut.B01654, Migut.K00358, Migut.E00765, Migut.F00965, Migut.E01819, Migut.G00395, Migut.B01447, Migut.K01258, Migut.L00245, Migut.F01262, Migut.K01516, Migut.K00502, Migut.A00830,
Migut.F01240, Migut.M01728, Migut.L00059, Migut.K00884, Migut.H01421, Migut.C00395, Migut.M01437, Migut.K00476, Migut.D02056, Migut.G01022, Migut.M01418, Migut.B00680, Migut.A00640, Migut.M00245, Migut.M01514, Migut.L00930, Migut.E00443, Migut.B00024, Migut.B00748, Migut.E00707, Migut.F01363, Migut.M01087, Migut.E00458, Migut.F00825, Migut.N03108,
Migut.H01249, Migut.B01544, Migut.J00416, Migut.G01256, Migut.N02064, Migut.E00395, Migut.D02216, Migut.M00680, Migut.K01084, Migut.H00824, Migut.E00285, Migut.M00701, Migut.N02652, Migut.D02088, Migut.J01100, Migut.E01658, Migut.M01945, Migut.E01377, Migut.F00802, Migut.D00976, Migut.M00827, Migut.H01056, Migut.N01974, Migut.C00279, Migut.J00494,
Migut.B01117, Migut.N01743, Migut.M01798, Migut.A00343, Migut.E00226, Migut.G00611, Migut.N01768, Migut.M00265, Migut.D00104, Migut.N01968, Migut.A00794, Migut.L01270, Migut.A00344, Migut.D02572, Migut.A00161, Migut.D02476, Migut.M01467, Migut.L01671, Migut.L00331, Migut.N02596, Migut.E01022, Migut.A00609, Migut.I00493, Migut.J01600, Migut.B01854,
Migut.E00834, Migut.B01449, Migut.K01410, Migut.L00620, Migut.E00507, Migut.F01279, Migut.N01699, Migut.L01145, Migut.B00132, Migut.I00211, Migut.C00581, Migut.K00442, Migut.F01510, Migut.C01269, Migut.E01361, Migut.M01595, Migut.J01719, Migut.F00231, Migut.F01897, Migut.N01714, Migut.K00347, Migut.L01280, Migut.H02504, Migut.D01563, Migut.K00773,
Migut.G00859, Migut.F01907, Migut.M00306, Migut.J00812, Migut.H01463, Migut.L01712, Migut.H01174, Migut.B01549, Migut.E00634, Migut.L01265, Migut.C00357, Migut.J00747, Migut.D01801, Migut.H01645, Migut.K00728, Migut.E01124, Migut.G01232, Migut.N01005, Migut.E00315, Migut.G00571, Migut.C01229, Migut.F01760, Migut.L01713, Migut.E00283, Migut.C01111,
Migut.E01713, Migut.F01448, Migut.E01572, Migut.E01385, Migut.J00312, Migut.J00518, Migut.N03362, Migut.A00252, Migut.N02538, Migut.M01061, Migut.G00166, Migut.J00869, Migut.F01420, Migut.A01089, Migut.K01003, Migut.D02488, Migut.M01815, Migut.H02556, Migut.N01239, Migut.E01689, Migut.C00414, Migut.G00188, Migut.O00444, Migut.H00002, Migut.F00159,
Migut.C01061, Migut.F00890, Migut.N00330, Migut.K01300, Migut.J01226, Migut.H01220, Migut.H01610, Migut.B00675, Migut.N03014, Migut.M00699, Migut.B00968, Migut.N00477, Migut.K00659, Migut.M01214, Migut.E00360, Migut.F00604, Migut.F00507, Migut.K00057, Migut.J00137, Migut.A00253, Migut.N00508, Migut.H01412, Migut.J00673, Migut.B00082, Migut.B01922,
Migut.L00285, Migut.L00089, Migut.E01493, Migut.N02885, Migut.B01119, Migut.H02020, Migut.N01765, Migut.O00317, Migut.E01417, Migut.A00863, Migut.N02095, Migut.H02203, Migut.J00521, Migut.M01425, Migut.D01069, Migut.B00981, Migut.J01280, Migut.L00141, Migut.I00683, Migut.N01898, Migut.E00354, Migut.M00231, Migut.N00904, Migut.I00775, Migut.K00892,
Migut.B00723, Migut.N03148, Migut.E01758, Migut.A01177, Migut.E00467, Migut.A00681, Migut.E00543, Migut.N00666, Migut.H02177, Migut.H01540, Migut.H02549, Migut.F01619, Migut.J00364, Migut.K00879, Migut.M00478, Migut.E01772, Migut.A01049, Migut.L00091, Migut.H01588, Migut.K00324, Migut.N01808, Migut.L01844, Migut.N00562, Migut.L01958, Migut.H01967,
Migut.E01403, Migut.D02514, Migut.D00303, Migut.J01274, Migut.B00662, Migut.H01112, Migut.H01350, Migut.M00175, Migut.H00944, Migut.K00537, Migut.A00791, Migut.M00500, Migut.D00676, Migut.J00380, Migut.D01048, Migut.L01850, Migut.M00349, Migut.H00087, Migut.E00846, Migut.O00685, Migut.J01053, Migut.H00693, Migut.F01050, Migut.J00567, Migut.D01698,
Migut.F02084, Migut.E00719, Migut.F01419, Migut.B00620, Migut.H01926, Migut.J00144, Migut.H00580, Migut.N00623, Migut.D02211, Migut.D01810, Migut.B01335, Migut.D01824, Migut.N02969, Migut.I01140, Migut.F02027, Migut.B00010, Migut.F00745, Migut.L01544, Migut.C00567, Migut.L00901, Migut.M00568, Migut.K00656, Migut.H02434, Migut.G01288, Migut.B01823,
Migut.L01982, Migut.I00628, Migut.N00197, Migut.N03319, Migut.E01252, Migut.A01157, Migut.C00986, Migut.D01143, Migut.H01003, Migut.E00610, Migut.J00452, Migut.F01799, Migut.N02873, Migut.F01783, Migut.D01894, Migut.M00331, Migut.F00292, Migut.D00593, Migut.H01677, Migut.B00012, Migut.M01648, Migut.C00007, Migut.F01014, Migut.O00569, Migut.G00490,
Migut.L01951, Migut.E00544, Migut.A00475, Migut.D02027, Migut.H02463, Migut.F00793, Migut.I00517, Migut.C00653, Migut.C01315, Migut.K00903, Migut.D02073, Migut.B00483, Migut.B00209, Migut.O00820, Migut.E00353, Migut.I00755, Migut.L01046, Migut.H01908, Migut.N02637, Migut.K01165, Migut.G00451, Migut.F02074, Migut.K00021, Migut.M00637, Migut.M01743,
Migut.K01418, Migut.L00094, Migut.L01450, Migut.C00531, Migut.G00492, Migut.G01211, Migut.D00140, Migut.B00853, Migut.I00305, Migut.K01471, Migut.F01436, Migut.N03330, Migut.M00445, Migut.F00848, Migut.B01271, Migut.K00793, Migut.H02302, Migut.K00378, Migut.F00609, Migut.H01410, Migut.N03234, Migut.D00966, Migut.L01955, Migut.C00853, Migut.F01286,
Migut.H01923, Migut.D01213, Migut.E01703, Migut.N01543, Migut.K01231, Migut.N01453, Migut.H01085, Migut.A00792, Migut.A01130, Migut.K00521, Migut.J01507, Migut.N03340, Migut.D00246, Migut.L00332, Migut.O00349, Migut.O00923, Migut.K00497, Migut.N00613, Migut.O00335, Migut.L01878, Migut.B00197, Migut.H02105, Migut.N01102, Migut.D01106, Migut.F00311,
Migut.J00365, Migut.J01210, Migut.O00683, Migut.B01269, Migut.F01605, Migut.E00466, Migut.B00809, Migut.G01308, Migut.K00127, Migut.J01199, Migut.L01454, Migut.F00777, Migut.B00910, Migut.H00559, Migut.G00128, Migut.G01023, Migut.D02429, Migut.N02972, Migut.I00588, Migut.F00727, Migut.M00425, Migut.J01158, Migut.H00736, Migut.N01848, Migut.B00530,
Migut.K00658, Migut.J01133, Migut.N01464, Migut.M01602, Migut.M01208, Migut.O00603, Migut.D01442, Migut.K01102, Migut.J00470, Migut.C01278, Migut.B01186, Migut.J01162, Migut.O00730, Migut.M00264, Migut.N02132, Migut.J00152, Migut.D02057, Migut.J01086, Migut.F00763, Migut.E00861, Migut.G01292, Migut.K00981, Migut.D02543, Migut.N00926, Migut.D02498,
Migut.D01928, Migut.D01851, Migut.B01923, Migut.B01009, Migut.D00832, Migut.H02513, Migut.G00450, Migut.N00708, Migut.M01444, Migut.E00358, Migut.A00998, Migut.K00554, Migut.G01263, Migut.N02171, Migut.K01066, Migut.O00314, Migut.C00400, Migut.K00475, Migut.A00762, Migut.M00975, Migut.J01670, Migut.F02032, Migut.M00318, Migut.M01007, Migut.G00602,
Migut.N03156, Migut.H01886, Migut.G01190, Migut.N02869, Migut.J01195, Migut.D01782, Migut.C00744, Migut.A01162, Migut.A00967, Migut.G00764, Migut.K01328, Migut.J00284, Migut.H01777, Migut.G00340, Migut.G00598, Migut.M00069, Migut.D01208, Migut.H00662, Migut.G00102, Migut.M00361, Migut.B00459, Migut.N00728, Migut.H02184, Migut.F01848, Migut.N01761,
Migut.D01131, Migut.H00318, Migut.K00036, Migut.N00140, Migut.B01658, Migut.E00501, Migut.M01831, Migut.F00553, Migut.B00240, Migut.A00958, Migut.J01474, Migut.E00857, Migut.D00409, Migut.L01658, Migut.N03168, Migut.M00695, Migut.N00590, Migut.N00484, Migut.F01103, Migut.I00703, Migut.I00500, Migut.J00593, Migut.N00935, Migut.K01166, Migut.L01448,
Migut.G00771, Migut.H01627, Migut.M01013, Migut.D02393, Migut.N00737, Migut.D02138, Migut.E00462, Migut.I00948, Migut.N02749, Migut.B00850, Migut.M00215, Migut.E00266, Migut.E00600, Migut.M00313, Migut.N01576, Migut.E00863, Migut.F00401, Migut.K00863, Migut.E00609, Migut.F00362, Migut.B01412, Migut.I01000, Migut.F01621, Migut.E00238, Migut.K00173,
Migut.N00574, Migut.E01723, Migut.N03370, Migut.M01524, Migut.M01194, Migut.M00880, Migut.L00491, Migut.H02529, Migut.N00649, Migut.M00684, Migut.F00998, Migut.O00178, Migut.K00032, Migut.N00251, Migut.N02000, Migut.D00111, Migut.N01153, Migut.I00815, Migut.H01994, Migut.M00832, Migut.N01092, Migut.G00965, Migut.I00684, Migut.M01322, Migut.D01108,
Migut.A00412, Migut.E01383, Migut.C00214, Migut.L00444, Migut.E00872, Migut.D01111, Migut.M01235, Migut.F01489, Migut.M00176, Migut.B00013, Migut.H00233, Migut.H00225, Migut.N01047, Migut.N01520, Migut.K01285, Migut.J00699, Migut.B00078, Migut.K00707, Migut.L01485, Migut.K00957, Migut.O00024, Migut.H00464, Migut.N00215, Migut.K01344, Migut.E00484,
Migut.D02018, Migut.E00069, Migut.F01699, Migut.M00548, Migut.D00811, Migut.J00458, Migut.M00158, Migut.N03152, Migut.K00876, Migut.D01175, Migut.H00960, Migut.E01743, Migut.M00467, Migut.M01145, Migut.H00094, Migut.I00686, Migut.L01513, Migut.F00602, Migut.A00257, Migut.N01521, Migut.J01435, Migut.E00456, Migut.K00694, Migut.I00113, Migut.L01474,
Migut.G00259, Migut.K00839, Migut.M00793, Migut.J00214, Migut.G00659, Migut.L01978, Migut.C00406, Migut.F00199, Migut.E01724, Migut.G00424, Migut.I00704, Migut.D02234, Migut.F01646, Migut.G00078
